Pathway: Long-term potentiation - Oryctolagus cuniculus (rabbit)
KEGG pathway ocu04720
Organism: Oryctolagus cuniculus (rabbit) (Eukaryotes > Animals > Mammals > Lagomorpha)
The steps and any description are KEGG's general ones. This genome's genes are matched to them by orthology.
Class: Organismal Systems > Nervous system

Hippocampal long-term potentiation (LTP), a long-lasting increase in synaptic efficacy, is the molecular basis for learning and memory. Tetanic stimulation of afferents in the CA1 region of the hippocampus induces glutamate release and activation of glutamate receptors in dendritic spines. A large increase in [Ca2+]i resulting from influx through NMDA receptors leads to constitutive activation of CaM kinase II (CaM KII) . Constitutively active CaM kinase II phosphorylates AMPA receptors, resulting in potentiation of the ionic conductance of AMPA receptors. Early-phase LTP (E-LTP) expression is due, in part, to this phosphorylation of the AMPA receptor. It is hypothesized that postsynaptic Ca2+ increases generated through NMDA receptors activate several signal transduction pathways including the Erk/MAP kinase and cAMP regulatory pathways. The convergence of these pathways at the level of the CREB/CRE transcriptional pathway may increase expression of a family of genes required for late-phase LTP (L-LTP).

## Interactions and regulation (reference wiring, genes placed by orthology)
* Key: -> activation, -| inhibition, => induced expression, =| repressed expression, --- binding, -+- dissociation, ..> indirect effect, -/- lost interaction, ... state change.
* L-Glutamate -> GRIA1/GRIA2; GRIN1 group (GRIN1, GRIN2A, GRIN2B, GRIN2C, GRIN2D); GRM1/GRM5
* GRIA1/GRIA2 ..> GRIN1 group
* GRIN1 group is linked to CALML4 group (CALML4, CALM1, CALM2, CALM3, 100347856 [CALM], 103345165 [CALM]) via Calcium cation
* CALML4 group is linked to CACNA1C and ITPR1/ITPR2/ITPR3 via Calcium cation
* CALML4 group -> PPP3CA group (PPP3CA, PPP3CB, PPP3CC, PPP3R2); ADCY8/103347035 [ADCY1]; CAMK2G group (CAMK2G, CAMK2D, CAMK2A, CAMK2B); HRAS group (HRAS, KRAS, NRAS, 127489236 [KRAS]); CAMK4
* ADCY8/103347035 [ADCY1] is linked to PRKACA/PRKACB and RAPGEF3 via 3',5'-Cyclic AMP
* RAPGEF3 -> RAP1A/RAP1B
* RAP1A/RAP1B -> BRAF/RAF1/ARAF
* BRAF/RAF1/ARAF -> MAP2K1/127489461 [MAP2K1]
* MAP2K1/127489461 [MAP2K1] -> MAPK1/MAPK3
* MAPK1/MAPK3 -> RPS6KA3 group (RPS6KA3, RPS6KA2, RPS6KA6, RPS6KA1, 100341883 [RPS6KA])
* RPS6KA3 group -> ATF4 (phosphorylation)
* PRKACA/PRKACB -> RAP1A/RAP1B; MAPK1/MAPK3
* PRKACA/PRKACB -> GRIA1/GRIA2; PPP1R1A (phosphorylation)
* PPP1R1A -| PPP1CA/PPP1CB/PPP1CC
* PPP1CA/PPP1CB/PPP1CC -| CAMK2G group
* CAMK2G group -> GRM1/GRM5
* CAMK2G group -> GRIA1/GRIA2 (phosphorylation)
* CAMK2G group ..> MAPK1/MAPK3
* GRM1/GRM5 -> GNAQ
* GNAQ -> PLCB1 group (PLCB1, PLCB2, PLCB4, PLCB3)
* PLCB1 group is linked to PRKCA/PRKCB/PRKCG via Diacylglycerol
* PLCB1 group is linked to ITPR1/ITPR2/ITPR3 via D-myo-Inositol 1,4,5-trisphosphate
* PRKCA/PRKCB/PRKCG ..> GRIN1 group
* PPP3CA group -| PPP1R1A
* HRAS group -> BRAF/RAF1/ARAF
* CAMK4 -> CREBBP/EP300 (phosphorylation)
* CREBBP/EP300 --- ATF4

## Genes
* PRKACA (100008815): protein kinase cAMP-activated catalytic subunit alpha [K04345; EC 2.7.11.11]
* ITPR3 (100008939): inositol 1,4,5-trisphosphate receptor type 3 [K04960]
* PRKCG (100009102): protein kinase [K19663; EC 2.7.11.13]
* PPP1CA (100009298): protein phosphatase 1 catalytic subunit alpha [K06269; EC 3.1.3.16]
* MAP2K1 (100009316): mitogen-activated protein kinase kinase 1 [K04368; EC 2.7.12.2]
* PPP3CA (100009423): protein phosphatase 3 catalytic subunit alpha [K04348; EC 3.1.3.16]
* PPP3CB (100009487): protein phosphatase 3 catalytic subunit beta [K04348; EC 3.1.3.16]
* ITPR1 (100009505): inositol 1,4,5-trisphosphate receptor type 1 [K04958]
* PPP1CB (100009587): protein phosphatase 1 catalytic subunit beta [K06269; EC 3.1.3.16]
* PRKCB (100037719): protein kinase [K19662; EC 2.7.11.13]
* PRKCA (100037720): protein kinase [K02677; EC 2.7.11.13]
* CACNA1C (100101555): calcium voltage-gated channel subunit alpha1 [K04850]
* CAMK2G (100101556): calcium/calmodulin dependent protein kinase II gamma [K04515; EC 2.7.11.17]
* CAMK2D (100101557): calcium/calmodulin dependent protein kinase II delta [K04515; EC 2.7.11.17]
* ADCY8 (100337882): adenylate cyclase 8 [K08048; EC 4.6.1.1]
* GRIN2A (100337889): glutamate ionotropic receptor NMDA type subunit 2A [K05209]
* RPS6KA3 (100338014): ribosomal protein S6 kinase A3 [K04373; EC 2.7.11.1]
* ATF4 (100339383): activating transcription factor 4 [K04374]
* RAP1B (100339891): RAP1B, member of RAS oncogene family [K07836]
* ARAF (100340437): A-Raf proto-oncogene, serine/threonine kinase [K08845; EC 2.7.11.1]
* CREBBP (100340619): CREB binding protein [K04498; EC 2.3.1.48]
* GRM5 (100340633): glutamate metabotropic receptor 5 [K04604]
* GNAQ (100340719): guanine nucleotide-binding protein G(q) subunit alpha [K04634]
* CAMK2A (100341507): calcium/calmodulin dependent protein kinase II alpha [K04515; EC 2.7.11.17]
* PLCB1 (100341512): phospholipase [K05858; EC 3.1.4.11]
* 100341883: ribosomal protein S6 kinase alpha-6 [K04373; EC 2.7.11.1]
* PRKACB (100342212): protein kinase cAMP-activated catalytic subunit beta [K04345; EC 2.7.11.11]
* CAMK2B (100342451): calcium/calmodulin dependent protein kinase II beta [K04515; EC 2.7.11.17]
* NRAS (100344241): neuroblastoma RAS viral oncogene homolog [K07828]
* RPS6KA2 (100344451): ribosomal protein S6 kinase alpha-2 [K04373; EC 2.7.11.1]
* PPP3R2 (100344533): protein phosphatase 3 regulatory subunit B, beta [K06268]
* CALML4 (100345526): calmodulin like 4 [K02183]
* MAPK1 (100347345): mitogen-activated protein kinase 1 [K04371; EC 2.7.11.24]
* RAF1 (100347407): Raf-1 proto-oncogene, serine/threonine kinase [K04366; EC 2.7.11.1]
* KRAS (100347487): KRAS proto-oncogene, GTPase [K07827]
* 100347856: calmodulin-like protein 3 [K02183]
* GRIA1 (100348217): glutamate ionotropic receptor AMPA type subunit 1 [K05197]
* MAPK3 (100348561): mitogen-activated protein kinase 3 [K04371; EC 2.7.11.24]
* PLCB2 (100348672): phospholipase [K05858; EC 3.1.4.11]
* RPS6KA6 (100349186): ribosomal protein S6 kinase A6 [K04373; EC 2.7.11.1]
* CALM1 (100350107): calmodulin 1 [K02183]
* PLCB4 (100350395): phospholipase [K05858; EC 3.1.4.11]
* RAP1A (100351588): RAP1A, member of RAS oncogene family [K04353]
* BRAF (100351964): B-Raf proto-oncogene, serine/threonine kinase [K04365; EC 2.7.11.1]
* CALM2 (100352392): calmodulin 2 [K02183]
* PPP1CC (100353054): protein phosphatase 1 catalytic subunit gamma [K06269; EC 3.1.3.16]
* GRIN2B (100353266): glutamate ionotropic receptor NMDA type subunit 2B [K05210]
* PPP1R1A (100353837): protein phosphatase 1 regulatory subunit 1A [K08050]
* EP300 (100354135): E1A binding protein p300 [K04498; EC 2.3.1.48]
* CALM3 (100354905): calmodulin 3 [K02183]
* GRM1 (100356201): glutamate metabotropic receptor 1 [K04603]
* PPP3CC (100356245): protein phosphatase 3 catalytic subunit gamma [K04348; EC 3.1.3.16]
* GRIN2C (100356338): glutamate ionotropic receptor NMDA type subunit 2C [K05211]
* RAPGEF3 (100356363): Rap guanine nucleotide exchange factor 3 [K08014]
* ITPR2 (100356806): inositol 1,4,5-trisphosphate receptor type 2 [K04959]
* GRIA2 (100357153): glutamate ionotropic receptor AMPA type subunit 2 [K05198]
* RPS6KA1 (100358702): ribosomal protein S6 kinase A1 [K04373; EC 2.7.11.1]
* CAMK4 (103345118): calcium/calmodulin dependent protein kinase IV [K05869; EC 2.7.11.17]
* 103345165: calmodulin-like protein 3 [K02183]
* GRIN2D (103346363): LOW QUALITY PROTEIN: glutamate receptor ionotropic, NMDA 2D [K05212]
* 103347035: adenylate cyclase type 1 [K08041; EC 4.6.1.1]
* PLCB3 (103347536): 1-phosphatidylinositol 4,5-bisphosphate phosphodiesterase beta-3 [K05858; EC 3.1.4.11]
* HRAS (127486605): GTPase HRas isoform X1 [K02833]
* GRIN1 (127486893): glutamate receptor ionotropic, NMDA 1 isoform X1 [K05208]
* 127489236: GTPase KRas-like [K07827]
* 127489461: LOW QUALITY PROTEIN: dual specificity mitogen-activated protein kinase kinase 1-like [K04368; EC 2.7.12.2]

## Compounds on the reference map, across all species
L-Glutamate; Calcium cation; Diacylglycerol; Magnesium cation; 3',5'-Cyclic AMP; D-myo-Inositol 1,4,5-trisphosphate; Sodium cation

## Related pathways
* MAPK signaling pathway; Calcium signaling pathway; Glutamatergic synapse

## References
* Blitzer RD et al. Postsynaptic signaling networks: cellular cogwheels underlying long-term plasticity. Biol Psychiatry 57:113-9 (2005) doi:10.1016/j.biopsych.2004.02.031
* Soderling TR and Derkach VA. Postsynaptic protein phosphorylation and LTP. Trends Neurosci 23:75-80 (2000) doi:10.1016/S0166-2236(99)01490-3
* Poser S and Storm DR. Role of Ca2+-stimulated adenylyl cyclases in LTP and memory formation. Int J Dev Neurosci 19:387-94 (2001) doi:10.1016/S0736-5748(00)00094-0
* Xia Z and Storm DR. The role of calmodulin as a signal integrator for synaptic plasticity. Nat Rev Neurosci 6:267-76 (2005) doi:10.1038/nrn1647
* Purves D and Augustine GJ (ed). Neuroscience Sunderland, Mass.:Sinauer Associates (2004)
* Lynch MA. Long-term potentiation and memory. Physiol Rev 84:87-136 (2004) doi:10.1152/physrev.00014.2003
* Kelly PT et al. Postsynaptic IP3 receptor-mediated Ca2+ release modulates synaptic transmission in hippocampal neurons. Brain Res Mol Brain Res 135:232-48 (2005) doi:10.1016/j.molbrainres.2004.12.018
* Berridge MJ. Neuronal calcium signaling. Neuron 21:13-26 (1998) PMID:9697848
